Organism: Homo sapiens
Evidence: text mining, prediction, high-throughput screens or automatic expansion of pathway diagrams; not curated as such by hand

Text-mined or predicted regulation:
Transcription factors without a cited paper, each regulates transcription of [this gene product]: EGR1, ETS1, FOXA1, GATA3, HNF4A, RUNX1, SOX2, STAT1, TFAP2C [PAZAR, DoRothEA confidence D]

Target: CPLANE1
Identifier: Q9H799
Protein name: Ciliogenesis and planar polarity effector 1